Cholesterol metabolism in Enterococcus faecalis ERR2221313
Subsystem of AGORA2 Enterococcus faecalis ERR2221313, a genome-scale metabolic model of Enterococcus faecalis ERR2221313, version 2.01. It holds 4 reactions and 5 genes.

reaction | equation | compartment | EC | gene rule | PMID
Dimethylallyltranstransferase | Dimethylallyl diphosphate + Isopentenyl diphosphate => Geranyl diphosphate + Diphosphate | cytosol | 2.5.1.1 | ERR2221313.contigs.RAST.CDS.452 and unknown genes | -
Geranyltranstransferase | Geranyl diphosphate + Isopentenyl diphosphate => Farnesyl diphosphate + Diphosphate | cytosol | 2.5.1.10 | ERR2221313.contigs.RAST.CDS.452 and unknown genes | -
Farnesyltranstransferase | Farnesyl diphosphate + Isopentenyl diphosphate => 2-trans,6-trans,10-trans-geranylgeranyl diphosphate(3-) + Diphosphate | cytosol | 2.5.1.29 | (ERR2221313.contigs.RAST.CDS.1602 or ERR2221313.contigs.RAST.CDS.11) or ERR2221313.contigs.RAST.CDS.12 | -
Farnesyltranstransferase (Trans, Trans, Cis-Geranylgeranyl Diphosphate-Generating) | Farnesyl diphosphate + Isopentenyl diphosphate => Diphosphate + trans,trans,cis-Geranylgeranyl diphosphate | cytosol | 2.5.1.- | ERR2221313.contigs.RAST.CDS.1235 | -

Genes: ERR2221313.contigs.RAST.CDS.452, ERR2221313.contigs.RAST.CDS.1602, ERR2221313.contigs.RAST.CDS.11, ERR2221313.contigs.RAST.CDS.12, ERR2221313.contigs.RAST.CDS.1235